Organism: Domibacillus iocasae. Proteins placed by automatic annotation (unreviewed entries).

Sub-pathway: L-ectoine from L-aspartate 4-semialdehyde
Step 1 of 3: diaminobutyrate--2-oxoglutarate transaminase (EC 2.6.1.76). Genes: BA724_05690 (A0A1E7DNV4)
  L-2,4-diaminobutanoate + 2-oxoglutarate = L-aspartate 4-semialdehyde + L-glutamate [RHEA:11160]

Pathway: ectoine biosynthesis (amine and polyamine biosynthesis) in Domibacillus iocasae.
